Organism: Microbacteriaceae bacterium SG E 30 P1, genome GCA_020535405.1 (Actinomycetota); 11 of 18 orthologous groups of one pathway present.

- Pgi, Glucose-6-phosphate isomerase (COG0166; EC 5.3.1.9): LH407_00465 (UDF13374.1, 532 aa)
- OxdD, Oxalate decarboxylase/archaeal phosphoglucose isomerase (COG2140; EC 5.3.1.9): LH407_01150 (UDF13496.1, 346 aa), LH407_08075 (UDF12125.1, 131 aa)
- PfkA, 6-phosphofructokinase, ATP- or PPi-dependent (COG0205; EC 2.7.1.11;EC 2.7.1.90): LH407_07930 (UDF12097.1, 341 aa)
- RbsK, 6-phosphofructokinase, ribokinase family (COG0524; EC 2.7.1.11): LH407_02025 (UDF13652.1, 304 aa), LH407_04240 (UDF14073.1, 311 aa), LH407_08670 (UDF12236.1, 307 aa), LH407_08815 (UDF12264.1, 290 aa)
- Fba, Fructose bisphosphate aldolase, class II (COG0191; EC 4.1.2.13): LH407_03345 (UDF13906.1, 341 aa)
- TpiA, Triosephosphate isomerase (COG0149; EC 5.3.1.1): LH407_00435 (UDF13368.1, 264 aa)
- GapA, Glyceraldehyde-3-phosphate dehydrogenase (COG0057; EC 1.2.1.12): LH407_00425 (UDF13366.1, 335 aa)
- Pgk, 3-phosphoglycerate kinase (COG0126; EC 2.7.2.3): LH407_00430 (UDF13367.1, 404 aa)
- GpmA, Phosphoglycerate mutase, BPG-dependent (COG0588; EC 5.4.2.11): LH407_04745 (UDF14172.1, 247 aa)
- Eno, Enolase (COG0148; EC 4.2.1.11): LH407_03560 (UDF13943.1, 426 aa)
- PykF, Pyruvate kinase (COG0469; EC 2.7.1.40): LH407_00320 (UDF13348.1, 484 aa)
Not found in this genome: Glk (COG0837), Hxk (COG5026), Pfk2 (COG4809), Fba1 (COG3588), FbaB (COG1830), GpmI (COG0696), ApgM (COG3635)

Pathway or system: Glycolysis.
